Organism: Xenopus tropicalis

Inferred computationally, by protein orthology, from the curated human pathway; names of forms and residue numbers follow that pathway's proteins.

Steps:

Reaction 1: RAS guanyl nucleotide exchange mediated by SOS1 bound to GRB2 in complex with phosphorylated ERBB4:ERBB2 heterodimers
Reaction: GTP [cytosol] + p21 RAS:GDP [plasma membrane] -> GDP [cytosol] + p21 RAS:GTP [plasma membrane]
Catalysed by: NRGs/EGFLs:p-ERBB4:p-ERBB2:GRB2:SOS1 [plasma membrane], guanyl-nucleotide exchange factor activity
Where:
  p21 RAS:GDP = complex of GDP, Ghost homologue of mature p21 RAS
  p21 RAS:GTP = complex of GTP, Ghost homologue of mature p21 RAS
  NRGs/EGFLs:p-ERBB4:p-ERBB2:GRB2:SOS1 = complex of GRB2-1:SOS1, Ghost homologue of Phosphorylated ERBB2:ERBB4 heterodimers
  GRB2-1:SOS1 = complex of SOS1, GRB2-1
References, PMID: 8622888

Members (2): grb2, sos1

These steps make up the pathway: GRB2 events in ERBB2 signaling
Reactome R-XTR-1963640

Part of: Signaling by ERBB2